Organism: Leucosporidium creatinivorum. Proteins placed by automatic annotation (unreviewed entries).

Member: thymidylate synthase (EC 2.1.1.45). Genes: BCR35DRAFT_292669 (A0A1Y2EXF0)
  dUMP + (6R)-5,10-methylene-5,6,7,8-tetrahydrofolate = 7,8-dihydrofolate + dTMP [RHEA:12104]

Pathway: dTTP biosynthesis (pyrimidine metabolism) in Leucosporidium creatinivorum.
